Organism: Pisum sativum
Source: MapMan bin assignment (PLAZA 5.0)

Genes assigned to this bin (1):
- Psat5g061280

MapMan bin: RNA processing > organelle machinery > RNA modification > C-to-U RNA editing > PPR-type RNA editing factor activities > RNA editing factor (SLO2)
Identifier: 16.11.3.3.4.2
Parent bin: RNA processing > organelle machinery > RNA modification > C-to-U RNA editing > PPR-type RNA editing factor activities
